C4 photosynthetic carbon assimilation cycle, PEPCK type

Organism: Kalanchoe laxiflora
Source: KlaxifloraCyc enzyme list, placed on PMN pathways by enzyme name (computationally predicted pathway/genome database)

Identifier: PWY-7117
Synonyms: C4 photosynthesis, PEPCK type
Pathway class: Photosynthesis
Expected taxonomic range: Magnoliopsida; Poaceae
Expected taxonomic range: Poaceae
References: PMID 17337522, 8215437, 20188622

Summary (from the reference record of this pathway):
RUBISCO (ribulose bisphosphate carboxylase/oxygenase) has both carboxylase (photosynthetic CO2 fixation) and oxygenase (photorespiration) activities. The carboxylase activity requires high CO2/O2 ratio to fix CO2, whereas the oxygenase activity acts at a decreased CO2/O2 ratio. At the time when RUBISCO first evolved, atmospheric CO2 concentration was very high and favored its carboxylase activity. However, later in evolution, atmospheric O2 began to rise and RUBISCO's oxygenase activity increased while carboxylase activity decreased. At current CO2 levels, photorespiration can reduce photosynthesis by more than 40%. C4 plants have evolved to respond to lowered CO2 level. The C4 photosynthetic carbon assimilation cycle depends on a specific Kranz anatomy to transport CO2 from the mesophyll cells to bundle sheath cells via C4 acids. Once inside the bundle sheath cells, CO2 is released from the C4 acids and thus generates a much higher concentration of CO2 to achieve a suppression of photorespiration and maximization of photosynthesis. There are at least three variations of the C4 photosynthetic carbon assimilation cycle in plants, namely the NADP-ME, NAD-ME, or PEPCK type. The major difference between the NADP- and NAD-ME types is the cosubstrate (NADP v.s. NAD) used by the malic enzyme that releases CO2 from malate. The PEPCK type employs a phosphoenolpyruvate carboxykinase to release CO2 from the C4 acid oxaloacetate (OAA). Depicted here is the PEPCK (phosphoenolpyruvate carboxykinase) variant. Note that the pathway spans two cell types, mesophyll and bundle sheath. The initial CO2 fixation occurs in the mesophyll cells in the form of OAA which is subsequently converted to aspartate. Aspartate enters the bundle sheath cells and is converted to back to OAA. Inside the bundle sheathe cells CO2 is released from OAA by PEPCK. Pyruvate reenters the mesophyll cells and replenishes phosphoenolpyruvate. While not all OAAs initially formed in the mesophyll cells following carbon fixation are converted to aspartate. Some are converted to malate. Malate enters the bundle sheath cells and releases CO2 by a malic enzyme, similar to the NAD-ME C4 pathway. The major reason for a NAD-ME portion of C4 pathway in the PEPCK type is to provide NADH in the bundle sheath cells [PMID 20188622]. NADH can be used for the production of ATP that is required to drive the PEPCK reaction.

Reaction steps:
1. pyruvate + L-glutamate <=> L-alanine + 2-oxoglutarate (EC 2.6.1.2; ALANINE-AMINOTRANSFERASE-RXN)
   no enzyme is linked to this step in the database
   follows step 3
2. L-alanine => L-alanine [out] (TRANS-RXN-399)
   no enzyme is linked to this step in the database
3. 2-oxoglutarate + L-alanine <=> L-glutamate + pyruvate (EC 2.6.1.2; RXN-13698)
   no enzyme is linked to this step in the database
   follows step 1
4. pyruvate + phosphate + ATP <=> H+ + phosphoenolpyruvate + AMP + diphosphate (EC 2.7.9.1; PYRUVATEORTHOPHOSPHATE-DIKINASE-RXN)
   enzyme: pyruvate phosphate dikinase, encoded by Kalax.0169s0011, Kalax.0030s0024
5. phosphoenolpyruvate => phosphoenolpyruvate [out] (TRANS-RXN-400)
   no enzyme is linked to this step in the database
6. phosphoenolpyruvate + hydrogen carbonate => phosphate + oxaloacetate (EC 4.1.1.31; PEPCARBOX-RXN)
   enzyme: phosphoenolpyruvate carboxylase, encoded by Kalax.0018s0056, Kalax.0283s0047, Kalax.1069s0006, Kalax.0104s0064, Kalax.0251s0034, Kalax.0077s0044, Kalax.0445s0035, Kalax.0510s0003, Kalax.0021s0061
   follows step 4
7. oxaloacetate + L-glutamate <=> L-aspartate + 2-oxoglutarate (EC 2.6.1.1; ASPAMINOTRANS-RXN)
   enzyme: aspartate transaminase, encoded by Kalax.0298s0046, Kalax.0298s0047, Kalax.0781s0019, Kalax.0867s0001, Kalax.0516s0007, Kalax.0294s0024, Kalax.0294s0025, Kalax.0064s0103, Kalax.1098s0003, Kalax.1457s0008, Kalax.1421s0002, Kalax.0113s0013, Kalax.0746s0009, Kalax.0015s0071, Kalax.0170s0059, Kalax.0037s0078
   follows step 9
8. L-aspartate => L-aspartate [out] (TRANS-RXN-373)
   no enzyme is linked to this step in the database
9. L-aspartate + 2-oxoglutarate <=> L-glutamate + oxaloacetate (EC 2.6.1.1; RXN-13697)
   no enzyme is linked to this step in the database
   follows step 7
10. H+ + NADPH + oxaloacetate <=> (S)-malate + NADP+ (EC 1.1.1.82; MALATE-DEHYDROGENASE-NADP+-RXN)
   enzyme: malate dehydrogenase (NADP), encoded by Kalax.0036s0138, Kalax.0100s0048, Kalax.0430s0028, Kalax.0323s0033, Kalax.0131s0010, Kalax.0121s0045, Kalax.0367s0015, Kalax.0016s0165, Kalax.0031s0137, Kalax.1147s0008, Kalax.0348s0010, Kalax.0078s0091
   follows step 6
11. (S)-malate => (S)-malate [out] (TRANS-RXN-374)
   no enzyme is linked to this step in the database
12. (S)-malate + NADP+ => pyruvate + CO2 + NADPH (EC 1.1.1.40; MALIC-NADP-RXN)
   enzyme: malate dehydrogenase, encoded by Kalax.0018s0053, Kalax.0036s0138, Kalax.0377s0059, Kalax.0180s0037, Kalax.0100s0048, Kalax.0520s0005, Kalax.0074s0014, Kalax.0326s0011, Kalax.0075s0049, Kalax.0430s0028, Kalax.0473s0004, Kalax.0104s0006, Kalax.0323s0033, Kalax.0610s0029, Kalax.0047s0017, Kalax.0035s0134, Kalax.0092s0056, Kalax.0131s0010, Kalax.0061s0014, Kalax.0121s0045, Kalax.0025s0012, Kalax.0367s0015, Kalax.0016s0165, Kalax.0085s0063, Kalax.0031s0137, Kalax.0787s0012, Kalax.1147s0008, Kalax.0348s0010, Kalax.1025s0012, Kalax.0078s0091, Kalax.0187s0021, Kalax.0017s0107, Kalax.0405s0018, Kalax.0021s0058, Kalax.0023s0164, Kalax.0094s0014
   follows step 10
13. oxaloacetate + ATP <=> CO2 + phosphoenolpyruvate + ADP (EC 4.1.1.49; PEPCARBOXYKIN-RXN)
   enzyme: phosphoenolpyruvate carboxykinase (ATP), encoded by Kalax.0731s0003, Kalax.0502s0021, Kalax.0233s0018, Kalax.0262s0047, Kalax.0201s0065, Kalax.0272s0031
   follows step 9, 6
14. CO2 + H2O <=> hydrogen carbonate + H+ (EC 4.2.1.1; RXN0-5224)
   enzyme: carbonic anhydrase, encoded by Kalax.0018s0105, Kalax.0147s0048, Kalax.0005s0286, Kalax.0162s0091, Kalax.0009s0023, Kalax.0090s0001, Kalax.0090s0003, Kalax.0060s0136, Kalax.0060s0138, Kalax.1168s0010, Kalax.0004s0295, Kalax.0179s0037, Kalax.0241s0061, Kalax.0067s0033, Kalax.0112s0092, Kalax.0904s0013, Kalax.1051s0009, Kalax.0740s0020, Kalax.0037s0054, Kalax.1294s0008
   follows step 12

Genes (89): Kalax.0169s0011, Kalax.0030s0024, Kalax.0018s0056, Kalax.0283s0047, Kalax.1069s0006, Kalax.0104s0064, Kalax.0251s0034, Kalax.0077s0044, Kalax.0445s0035, Kalax.0510s0003, Kalax.0021s0061, Kalax.0298s0046, Kalax.0298s0047, Kalax.0781s0019, Kalax.0867s0001, Kalax.0516s0007, Kalax.0294s0024, Kalax.0294s0025, Kalax.0064s0103, Kalax.1098s0003, Kalax.1457s0008, Kalax.1421s0002, Kalax.0113s0013, Kalax.0746s0009, Kalax.0015s0071, Kalax.0170s0059, Kalax.0037s0078, Kalax.0036s0138, Kalax.0100s0048, Kalax.0430s0028, Kalax.0323s0033, Kalax.0131s0010, Kalax.0121s0045, Kalax.0367s0015, Kalax.0016s0165, Kalax.0031s0137, Kalax.1147s0008, Kalax.0348s0010, Kalax.0078s0091, Kalax.0018s0053, Kalax.0377s0059, Kalax.0180s0037, Kalax.0520s0005, Kalax.0074s0014, Kalax.0326s0011, Kalax.0075s0049, Kalax.0473s0004, Kalax.0104s0006, Kalax.0610s0029, Kalax.0047s0017, Kalax.0035s0134, Kalax.0092s0056, Kalax.0061s0014, Kalax.0025s0012, Kalax.0085s0063, Kalax.0787s0012, Kalax.1025s0012, Kalax.0187s0021, Kalax.0017s0107, Kalax.0405s0018, Kalax.0021s0058, Kalax.0023s0164, Kalax.0094s0014, Kalax.0731s0003, Kalax.0502s0021, Kalax.0233s0018, Kalax.0262s0047, Kalax.0201s0065, Kalax.0272s0031, Kalax.0018s0105, Kalax.0147s0048, Kalax.0005s0286, Kalax.0162s0091, Kalax.0009s0023, Kalax.0090s0001, Kalax.0090s0003, Kalax.0060s0136, Kalax.0060s0138, Kalax.1168s0010, Kalax.0004s0295, Kalax.0179s0037, Kalax.0241s0061, Kalax.0067s0033, Kalax.0112s0092, Kalax.0904s0013, Kalax.1051s0009, Kalax.0740s0020, Kalax.0037s0054, Kalax.1294s0008
